Mismatch repair - Flavobacterium ammonificans
KEGG pathway fao03430
Organism: Flavobacterium ammonificans (Prokaryotes > Bacteria > Bacteroidota > Flavobacterium)
Genes are placed on KEGG's reference pathway by orthology. The organism may not use every step.
Class: Genetic Information Processing > Replication and repair

Genes:
- mutS (SHINM13_01830): DNA mismatch repair protein MutS [K03555]
- SHINM13_16550: endonuclease MutS2 [K07456]
- mutL (SHINM13_11460): DNA mismatch repair protein MutL [K03572]
- uvrD (SHINM13_16460): DNA helicase [K03657; EC 5.6.2.4]
- recJ (SHINM13_03480): single-stranded-DNA-specific exonuclease RecJ [K07462; EC 3.1.-.-]
- ssb (SHINM13_02990): single-stranded DNA-binding protein [K03111]
- SHINM13_04550: single-stranded DNA-binding protein [K03111]
- dnaE (SHINM13_08140): DNA-directed DNA polymerase [K02337; EC 2.7.7.7]
- dnaN (SHINM13_18230): DNA polymerase III subunit beta [K02338; EC 2.7.7.7]
- SHINM13_17530: DNA polymerase III, subunit gamma and tau [K02343; EC 2.7.7.7]
- holA (SHINM13_16510): DNA polymerase III subunit delta [K02340; EC 2.7.7.7]
- holB (SHINM13_05110): DNA polymerase III subunit delta' [K02341; EC 2.7.7.7]
- SHINM13_13830: exonuclease [K02342; EC 2.7.7.7]
- SHINM13_17160: DNA polymerase III subunit epsilon [K02342; EC 2.7.7.7]
- SHINM13_19690: DNA polymerase III subunit epsilon [K02342; EC 2.7.7.7]
- ligA (SHINM13_15670): DNA ligase [K01972; EC 6.5.1.2]
- SHINM13_20610: DNA methyltransferase [K06223; EC 2.1.1.72]
